Ethanolamine degradation in Mycobacteroides abscessus ATCC 19977

Class: Amine and polyamine degradation. Proteins placed by automatic annotation (unreviewed entries).

Member: ethanolamine ammonia-lyase (EC 4.3.1.7). Genes: eutC (MAB_2789c, B1MC97), eutB (MAB_2790c, B1MC98), eutC (MAB_3827c, B1MGF7), eutB (MAB_3828c, B1MGF8)
  ethanolamine = acetaldehyde + NH4(+) [RHEA:15313]
